# Vesicle trafficking > endocytic trafficking > ESCRT-mediated sorting > ESCRT-I complex > auxiliary VPS23-interacting component SH3P2

Organism: Cenchrus purpureus
Source: MapMan bin assignment (PLAZA 5.0)

Genes assigned to this bin (3):
- GWHGAORA018588
- GWHGAORA052022
- GWHGAORA062483

Identifier: 22.4.1.1.4
Parent bin: Vesicle trafficking > endocytic trafficking > ESCRT-mediated sorting > ESCRT-I complex
